Organism: Syntrophobotulus glycolicus DSM 8271. Proteins placed by automatic annotation (unreviewed entries).

Sub-pathway: D-alanine from L-alanine
Step 1 of 1: alanine racemase (EC 5.1.1.1). Genes: Sgly_2703 (F0SXB6)
  L-alanine = D-alanine [RHEA:20249]

Pathway: D-alanine biosynthesis (amino-acid biosynthesis) in Syntrophobotulus glycolicus DSM 8271.
